EMBL GEMs Entomoplasma lucivorax ATCC 49196: Nucleotide Metabolism
Organism: Entomoplasma lucivorax ATCC 49196
3 reactions and 3 genes.
The model file names no subsystems; reactions are grouped by the subsystem or pathway that their identifiers have in BiGG, VMH, KEGG or MetaCyc, so a group may be only a fragment of its pathway.

1. Adenylate kinase (Inorganic triphosphate) (ADK2), EC 2.7.4.3
   AMP + Inorganic triphosphate <-> ADP + Diphosphate  (cytosol)
   Genes: WP_028126635.1

2. CTP synthase  NH3 (CTPS1), EC 6.3.4.2
   ATP + Ammonium + UTP -> ADP + CTP + 2 H+ + Phosphate  (cytosol)
   Genes: WP_028126839.1

3. 5-Methylcytosine aminohydrolase (MCSNAH), EC 3.5.4.1
   H+ + H2O + 5-Methylcytosine <-> Ammonium + Thymine  (cytosol)
   Genes: WP_028126811.1